Protein biosynthesis > ribosome biogenesis > large ribosomal subunit (LSU) > LSU processome > pre-60S ribosomal subunit nuclear assembly > ARPF2-ARRS1 assembly complex > component ARPF2
Micromonas commoda, MapMan bin assignment (PLAZA 5.0)

Identifier: 17.1.2.2.1.11.1
Parent bin: Protein biosynthesis > ribosome biogenesis > large ribosomal subunit (LSU) > LSU processome > pre-60S ribosomal subunit nuclear assembly > ARPF2-ARRS1 assembly complex

Genes assigned to this bin (1):
- MCO10G188
